phosalacine biosynthesis in Pelvetia canaliculata
Subsystem of phaeogem Pelvetia canaliculata, a genome-scale metabolic model of Pelvetia canaliculata. It holds 4 reactions and 3 genes.

- H+ + phosphoenolpyruvate <-> 3-phosphonopyruvate in the cytosol. Phosphoenolpyruvate 2,3-phosphonomutase, encoded by P_canaliculata_contig114272_1835_1.
- 1-carboxyvinyl carboxyphosphonate -> carboxyphosphinopyruvate in the cytosol. 1-carboxyvinyl carboxyphosphonate phosphorylmutase, encoded by P_canaliculata_contig22399_10972_1.
- carboxyphosphinopyruvate + H+ -> 3-(hydroxyphosphinoyl)pyruvate + CO2 in the cytosol. carboxyphosphonopyruvate carboxy-lyase, encoded by P_canaliculata_contig22399_10972_1.
- demethyl-L-phosphinothricin + acetyl-CoA -> H+ + N-acetyldemethyl-L-phosphinothricin + CoA in the cytosol. acetyl-CoA:demethylphosphinothricin N-acetyltransferase, encoded by P_canaliculata_contig145130_5754_1.